Oxidoreductases: acting on the aldehyde or oxo group of donors (EC 1.2) in the metabolic network rhea_BURPS of Burkholderia pseudomallei (strain K96243)

- succinylglutamate-semialdehyde dehydrogenase: NADH + N-succinyl-L-glutamate + 2 H(+) <=> NAD(+) + N-succinyl-L-glutamate 5-semialdehyde + H2O [generic compartment 1]. Genes: BPSL2387. EC 1.2.1.71
- glutamyl-tRNA reductase: tRNA(Glu) + NADP(+) + (S)-4-amino-5-oxopentanoate <=> NADPH + L-Glutamyl-tRNA(Glu) [generic compartment 1]. Genes: BPSL3072. EC 1.2.1.70
- acetaldehyde dehydrogenase (acetylating): acetyl-CoA + NADH + H(+) <=> CoA + NAD(+) + acetaldehyde [generic compartment 1]. Genes: BPSS1808. EC 1.2.1.10
- betaine-aldehyde dehydrogenase: NADH + 2 H(+) + glycine betaine <=> NAD(+) + betaine aldehyde + H2O [generic compartment 1]. Genes: BPSS1355 or BPSS1354. EC 1.2.1.8
- glutamate-5-semialdehyde dehydrogenase: L-glutamate 5-semialdehyde + NADP(+) + phosphate <=> L-glutamyl 5-phosphate + NADPH + H(+) [generic compartment 1]. Genes: BPSL2935. EC 1.2.1.41
